Molybdopterin biosynthesis in Gluconacetobacter tumulicola

Class: Cofactor biosynthesis. Proteins placed by automatic annotation (unreviewed entries).

Member: molybdopterin synthase (EC 2.8.1.12). Genes: HLH29_16550 (A0A7W4P891)
  2 [molybdopterin-synthase sulfur-carrier protein]-C-terminal-Gly-aminoethanethioate + cyclic pyranopterin phosphate + H2O = molybdopterin + 2 [molybdopterin-synthase sulfur-carrier protein]-C-terminal Gly-Gly + 2 H(+) [RHEA:26333]
Member: molybdopterin molybdotransferase (EC 2.10.1.1). Genes: HLH29_02885 (A0A7W4P8M0)
  adenylyl-molybdopterin + molybdate = Mo-molybdopterin + AMP + H(+) [RHEA:35047]
Member: GTP 3',8-cyclase (EC 4.1.99.22). Genes: moaA (HLH29_02995, A0A7W4JBG8), moaA (HLH29_06570, A0A7W4JCP6)
  GTP + AH2 + S-adenosyl-L-methionine = (8S)-3',8-cyclo-7,8-dihydroguanosine 5'-triphosphate + 5'-deoxyadenosine + L-methionine + A + H(+) [RHEA:49576]
Member: cyclic pyranopterin monophosphate synthase (EC 4.6.1.17). Genes: moaC (HLH29_02815, A0A7W4JBB5)
  (8S)-3',8-cyclo-7,8-dihydroguanosine 5'-triphosphate = cyclic pyranopterin phosphate + diphosphate [RHEA:49580]
Other members. Genes: moaB (HLH29_02525, A0A7W4JBH1)
